Histidine metabolism in Enterococcus raffinosus ATCC 49464
Subsystem of AGORA2 Enterococcus raffinosus ATCC 49464, a genome-scale metabolic model of Enterococcus raffinosus ATCC 49464, version 2.01. It holds 11 reactions and 10 genes.

- ATP + 5-Phospho-alpha-D-ribose 1-diphosphate -> Diphosphate + 1-(5-Phosphoribosyl)-ATP in the cytosol. ATP phosphoribosyltransferase (EC 2.4.2.17), encoded by UAK_RS17095 or (UAK_RS17095 and unknown gene).
- H2O + 1-(5-Phosphoribosyl)-ATP -> H+ + Diphosphate + 1-(5-Phosphoribosyl)-AMP in the cytosol. phosphoribosyl-ATP pyrophosphatase (EC 3.6.1.31), encoded by UAK_RS17060 and UAK_RS17060.
- H2O + 1-(5-Phosphoribosyl)-AMP -> 1-(5-Phosphoribosyl)-5-[(5-phosphoribosylamino)methylideneamino]imidazole-4-carboxamide in the cytosol. phosphoribosyl-AMP cyclohydrolase (EC 3.5.4.19), encoded by UAK_RS17060 and UAK_RS17060.
- 1-(5-Phosphoribosyl)-5-[(5-phosphoribosylamino)methylideneamino]imidazole-4-carboxamide <-> 5-[(5-phospho-1-deoxyribulos-1-ylamino)methylideneamino]-1-(5-phosphoribosyl)imidazole-4-carboxamide in the cytosol. 1-(5-phosphoribosyl)-5-[(5-phosphoribosylamino)methylideneamino)imidazole-4-carboxamide isomerase (EC 5.3.1.16), encoded by UAK_RS17070.
- L-glutamine + 5-[(5-phospho-1-deoxyribulos-1-ylamino)methylideneamino]-1-(5-phosphoribosyl)imidazole-4-carboxamide -> 5-Amino-1-(5-Phospho-D-ribosyl)imidazole-4-carboxamide + D-erythro-1-(Imidazol-4-yl)glycerol 3-phosphate + L-glutamate + H+ in the cytosol. Imidazole-glycerol-3-phosphate synthase (EC 2.4.2.-), encoded by UAK_RS17075 and UAK_RS17065.
- D-erythro-1-(Imidazol-4-yl)glycerol 3-phosphate -> H2O + 3-(Imidazol-4-yl)-2-oxopropyl phosphate in the cytosol. imidazoleglycerol-phosphate dehydratase (EC 4.2.1.19), encoded by UAK_RS17080.
- 2-Oxoglutarate + L-Histidinol phosphate <-> L-glutamate + 3-(Imidazol-4-yl)-2-oxopropyl phosphate in the cytosol. Histidinol-phosphate aminotransferase (EC 2.6.1.9), encoded by unknown gene and UAK_RS17085.
- H2O + L-Histidinol phosphate -> L-Histidinol + phosphate in the cytosol. histidinol-phosphatase (EC 3.1.3.15), encoded by UAK_RS17055.
- L-Histidinol + NAD+ <-> H+ + L-Histidinal + NADH in the cytosol. L-histidinol:NAD+ oxidoreductase, encoded by UAK_RS17090.
- H2O + L-Histidinal + NAD+ -> 2 H+ + L-histidine + NADH in the cytosol. L-histidinal:NAD+ oxidoreductase, encoded by UAK_RS17090.
- H2O + imidazole-4-acetaldehyde + NAD+ -> 2 H+ + imidazol-4-ylacetate + NADH in the cytosol. Imidazole Acetaldeyde Dehydrogenase (EC 1.2.1.3), encoded by UAK_RS20745.